MapMan bin: RNA processing > pre-mRNA splicing > spliceosome assembly and disassembly > RNA helicase activities > RNA helicase (Sub2)
Species: Fragaria vesca
Database: MapMan bin assignment (PLAZA 5.0)
Identifier: 16.2.7.1.1
Parent bin: RNA processing > pre-mRNA splicing > spliceosome assembly and disassembly > RNA helicase activities

Genes assigned to this bin (2):
- FvH4_2g29210
- FvH4_6g29970
